Molybdopterin biosynthesis in Pedobacter heparinus DSM 2366

Genome GCF_000023825.1 (Bacteroidota); 1 of 12 orthologous groups present.

- ThiF, Molybdopterin biosynthesis adenylyltransferase (COG0476; EC 2.7.7.80): PHEP_RS12255 (WP_036674560.1, 352 aa)
Not found in this genome: ModA (COG0725), ModB (COG4149), ModC (COG4148), MoaA (COG2896), MoaC (COG0315), MoaE (COG0314), MoaD (COG1977), MobA (COG0746), MobB (COG1763), MoeA (COG0303), MoaB (COG0521)
